Pathway: ABC transporters - Microchaete diplosiphon
KEGG pathway mdp02010
Organism: Microchaete diplosiphon (Prokaryotes > Bacteria > Cyanobacteriota > Microchaete)
Genes are placed on KEGG's reference pathway by orthology. The organism may not use every step.
Only part of this genome's gene assignments is listed here.
Class: Environmental Information Processing > Membrane transport

Interactions and regulation (reference wiring, genes placed by orthology):
* Sulfate/Thiosulfate is linked to the complex of NIES3275_45980 [cysA] + NIES3275_01830 [cysU] (relation type not given).
* Orthophosphate is linked to the complex of NIES3275_16770 [pstB] group (NIES3275_16770 [pstB], NIES3275_31050 [pstB], NIES3275_44870 [pstB], NIES3275_44910 [pstB], NIES3275_57810 [pstB]) + pstA/NIES3275_31040 [pstA] + NIES3275_20120 [pstS]/NIES3275_44880 [pstS] (relation type not given).
* Tungstate is linked to NIES3275_32900 [tupC] (relation type not given).
* Nitrate/Nitrite/Cyanate is linked to NIES3275_12300 [nrtC]/NIES3275_56260 [nrtC] (relation type not given).
* Orthophosphoric monoester is linked to NIES3275_37150 [phnC] (relation type not given).
* Lipopolysaccharide is linked to NIES3275_07890 [wzt]/NIES3275_59060 [wzt]/NIES3275_67780 [wzt] (relation type not given).
* Alkanesulfonate is linked to the complex of NIES3275_06660 [ssuB]/NIES3275_31970 [ssuB]/NIES3275_58400 [ssuB] + NIES3275_31930 [ssuA] (relation type not given).
* Spermidine/Putrescine is linked to the complex of NIES3275_04260 [potA] + NIES3275_04280 [potD] (relation type not given).
* Molybdate is linked to the complex of NIES3275_44290 [modC] + NIES3275_44300 [modA] (relation type not given).
* L-Amino acid is linked to the complex of NIES3275_04140 [aapP] + NIES3275_04150 [aapM] + NIES3275_04170 [aapJ] (relation type not given).
* L-Arginine/L-Lysine/L-Histidine is linked to NIES3275_53320 [bgtA] (relation type not given).
* L-Arginine/L-Lysine/L-Histidine is linked to NIES3275_10550 [artR] (relation type not given).
* Lipopolysaccharide is linked to the complex of NIES3275_30240 [lptB] + NIES3275_30230 [lptG] (relation type not given).
* Betaine/Choline/L-Proline is linked to NIES3275_69100 [opuA] (relation type not given).
* L-Valine/L-Leucine/L-Isoleucine is linked to NIES3275_68860 [livK] (relation type not given).
* D-Methionine is linked to NIES3275_31910 [metN] (relation type not given).
* Chitobiose is linked to NIES3275_11220 [chiE] (relation type not given).
* Phospholipid is linked to NIES3275_02120 [mlaD] (relation type not given).
* Adenosine/Inosine/Uridine is linked to NIES3275_10620 [nupC] (relation type not given).
* Zinc cation is linked to NIES3275_34720 [znuC] (relation type not given).
* AI-2/D-Ribose/D-Xylose is linked to the complex of NIES3275_03100 [rbsA] + NIES3275_03080 [rbsB]/NIES3275_03090 [rbsB] (relation type not given).
* Cobalt ion is linked to the complex of NIES3275_56380 [cbiQ] + cbiM_1/cbiM_2 + cbiO (relation type not given).
* Nickel is linked to the complex of NIES3275_56380 [cbiQ] + cbiM_1/cbiM_2 + cbiO (relation type not given).
* Biotin is linked to the complex of NIES3275_42020 [ecfA1] + NIES3275_49260 [ecfA2] (relation type not given).

Genes:
* NIES3275_68860: extracellular ligand-binding receptor [K01999]
* cbiO (NIES3275_56370): cobalt transport ATP-binding protein CbiO [K02006]
* cbiM_1 (NIES3275_56400): cobalt/nickel transport system permease protein [K02007]
* cbiM_2 (NIES3275_64270): cobalt/nickel transport system permease protein [K02007]
* NIES3275_56380: cobalt transport protein [K02008]
* NIES3275_44290: ABC transporter ATP-binding protein [K02017; EC 7.3.2.5]
* NIES3275_44300: molybdenum ABC transporter periplasmic molybdate-binding protein [K02020]
* NIES3275_16770: ABC phosphate transport system ATP-binding protein [K02036; EC 7.3.2.1]
* NIES3275_31050: phosphate ABC transporter ATPase subunit [K02036; EC 7.3.2.1]
* NIES3275_44870: ABC transporter-related protein [K02036; EC 7.3.2.1]
* NIES3275_44910: phosphate ABC transporter ATPase subunit [K02036; EC 7.3.2.1]
* NIES3275_57810: phosphate ABC transporter ATPase subunit [K02036; EC 7.3.2.1]
* pstA (NIES3275_16780): phosphate ABC transporter, permease protein PstA [K02038]
* NIES3275_31040: phosphate ABC transporter, permease protein [K02038]
* NIES3275_20120: periplasmic phosphate-binding protein of phosphate ABC transporter [K02040]
* NIES3275_44880: phosphate ABC transporter periplasmic phosphate-binding protein [K02040]
* NIES3275_37150: ABC transporter-related protein [K02041; EC 7.3.2.2]
* NIES3275_45980: sulfate ABC transporter ATPase subunit [K02045; EC 7.3.2.3]
* NIES3275_01830: sulfate ABC transporter permease protein CysT [K02046]
* NIES3275_02120: hypothetical protein [K02067]
* NIES3275_31910: ABC transporter ATP-binding protein [K02071]
* NIES3275_69100: ABC transporter-related protein [K05847; EC 7.6.2.9]
* NIES3275_32900: ABC transporter-like protein [K06857; EC 7.3.2.6]
* NIES3275_30240: ABC transporter-like protein [K06861; EC 7.5.2.5]
* NIES3275_07890: ABC transporter ATP binding subunit [K09691; EC 7.5.2.14]
* NIES3275_59060: teichoic-acid-transporting ATPase [K09691; EC 7.5.2.14]
* NIES3275_67780: ABC transporter-related protein [K09691; EC 7.5.2.14]
* NIES3275_34720: ABC transporter-like protein [K09817; EC 7.2.2.20]
* NIES3275_04170: amino acid ABC transporter periplasmic amino acid-binding protein [K09969]
* NIES3275_04150: amino acid ABC transporter, permease protein, 3-TM region, His/Glu/Gln/Arg/opine [K09971]
* NIES3275_04140: ABC transporter-like protein [K09972; EC 7.4.2.1]
* NIES3275_03080: periplasmic binding protein/LacI transcriptional regulator [K10439]
* NIES3275_03090: periplasmic binding protein/LacI transcriptional regulator [K10439]
* NIES3275_03100: ABC transporter-like protein [K10441; EC 7.5.2.7]
* NIES3275_22340: putative ABC transporter ATP-binding protein [K11004]
* NIES3275_04280: extracellular solute-binding protein [K11069]
* NIES3275_04260: spermidine/putrescine ABC transporter ATPase subunit [K11072; EC 7.6.2.11]
* NIES3275_30030: ABC transporter-related protein [K11085; EC 7.5.2.6]
* NIES3275_43650: ABC transporter-like protein [K11085; EC 7.5.2.6]
* NIES3275_49800: ABC transporter-related protein [K11085; EC 7.5.2.6]
* NIES3275_30230: permease YjgP/YjgQ [K11720]
* NIES3275_31930: ABC transporter substrate-binding protein [K15553]
* NIES3275_06660: nitrate transport ATP-binding subunits C and D [K15555; EC 7.6.2.14]
* NIES3275_31970: ABC transporter-like protein [K15555; EC 7.6.2.14]
* NIES3275_58400: ABC transporter-like protein [K15555; EC 7.6.2.14]
* NIES3275_12300: nitrate transport ATP-binding subunits C and D [K15578; EC 7.3.2.4]
* NIES3275_56260: nitrate transport ATP-binding subunits C and D [K15578; EC 7.3.2.4]
* NIES3275_42020: ABC transporter-like protein [K16786; EC 7.-.-.-]
* NIES3275_49260: ABC transporter-related protein [K16787; EC 7.-.-.-]
* NIES3275_53320: ABC transporter-related protein [K17063; EC 7.4.2.1]
* NIES3275_11220: family 1 extracellular solute-binding protein [K17244]
* NIES3275_36260: ABC transporter-related protein [K18889]
* NIES3275_10550: ABC transporter-related protein [K23060; EC 7.4.2.1]
* NIES3275_10620: inner-membrane translocator [K23536]
